Pathway: Folate biosynthesis - Aerococcus tenax
KEGG pathway atj00790
Organism: Aerococcus tenax (Prokaryotes > Bacteria > Bacilli > Aerococcus)
The steps and any description are KEGG's general ones. This genome's genes are matched to them by orthology.
Class: Metabolism > Metabolism of cofactors and vitamins

Reactions:
6-(Hydroxymethyl)-7,8-dihydropterin => 6-Hydroxymethyl-7,8-dihydropterin diphosphate. ATP + 6-(Hydroxymethyl)-7,8-dihydropterin <=> AMP + 6-Hydroxymethyl-7,8-dihydropterin diphosphate (R03503, EC 2.7.6.3). Catalysed by 2-amino-4-hydroxy-6-hydroxymethyldihydropteridine diphosphokinase: folK (DBT50_003975).
6-(Hydroxymethyl)-7,8-dihydropterin => Dihydropteroate. 6-(Hydroxymethyl)-7,8-dihydropterin + 4-Aminobenzoate <=> Dihydropteroate + H2O (R03066, EC 2.5.1.15). Catalysed by dihydropteroate synthase: folP (DBT50_003970).
6-Hydroxymethyl-7,8-dihydropterin diphosphate => Dihydropteroate. 6-Hydroxymethyl-7,8-dihydropterin diphosphate + 4-Aminobenzoate <=> Diphosphate + Dihydropteroate (R03067, EC 2.5.1.15). Catalysed by dihydropteroate synthase: folP.
Dihydropteroate => Dihydrofolate. ATP + Dihydropteroate + L-Glutamate <=> ADP + Orthophosphate + Dihydrofolate (R02237, EC 6.3.2.12, 6.3.2.17). Catalysed by dihydrofolate synthase / folylpolyglutamate synthase: DBT50_005900.
Dihydrofolate <=> Tetrahydrofolate. Tetrahydrofolate + NAD+ <=> Dihydrofolate + NADH + H+ (R00936, EC 1.5.1.3). Catalysed by dihydrofolate reductase: DBT50_003850.
Dihydrofolate <=> Tetrahydrofolate. Tetrahydrofolate + NADP+ <=> Dihydrofolate + NADPH + H+ (R00939, EC 1.5.1.3). Catalysed by dihydrofolate reductase: DBT50_003850.
Dihydrofolate <=> Folate. Dihydrofolate + NAD+ <=> Folate + NADH + H+ (R02235, EC 1.5.1.3). Catalysed by dihydrofolate reductase: DBT50_003850.
Folate => Tetrahydrofolate. Tetrahydrofolate + 2 NAD+ <=> Folate + 2 NADH + 2 H+ (R00937, EC 1.5.1.3). Catalysed by dihydrofolate reductase: DBT50_003850.
Tetrahydrofolate <=> THF-L-glutamate. ATP + Tetrahydrofolate + L-Glutamate <=> ADP + Orthophosphate + THF-L-glutamate (R00942, EC 6.3.2.17). Catalysed by dihydrofolate synthase / folylpolyglutamate synthase: DBT50_005900.
Folate => Tetrahydrofolate. Tetrahydrofolate + 2 NADP+ <=> Folate + 2 NADPH + 2 H+ (R00940, EC 1.5.1.3). Catalysed by dihydrofolate reductase: DBT50_003850.
Dihydrofolate <=> Folate. Dihydrofolate + NADP+ <=> Folate + NADPH + H+ (R02236, EC 1.5.1.3). Catalysed by dihydrofolate reductase: DBT50_003850.
7,8-Dihydrobiopterin => Tetrahydrobiopterin. Tetrahydrobiopterin + NADP+ <=> 7,8-Dihydrobiopterin + NADPH + H+ (R11765, EC 1.5.1.3). Catalysed by dihydrofolate reductase: DBT50_003850.
THF-polyglutamate <=> THF-polyglutamate. ATP + THF-polyglutamate(n) + L-Glutamate <=> ADP + Orthophosphate + THF-polyglutamate(n+1) (R04241, EC 6.3.2.17). Catalysed by dihydrofolate synthase / folylpolyglutamate synthase: DBT50_005900.
